Peptidoglycan recycling in Thermoflavimicrobium dichotomicum

Class: Cell wall biogenesis. Proteins placed by automatic annotation (unreviewed entries).

Member: anhydro-N-acetylmuramic acid kinase (EC 2.7.1.170). Genes: anmK (SAMN05421852_11112, A0A1I3RS39)
  1,6-anhydro-N-acetyl-beta-muramate + ATP + H2O = N-acetyl-D-muramate 6-phosphate + ADP + H(+) [RHEA:24952]
